Glycine biosynthesis in Frigoriglobus tundricola

Class: Amino-acid biosynthesis. Proteins placed by automatic annotation (unreviewed entries).

Sub-pathway: glycine from L-serine
Step 1 of 1: glycine hydroxymethyltransferase (EC 2.1.2.1). Genes: glyA (FTUN_7420, A0A6M5Z079)
  (6R)-5,10-methylene-5,6,7,8-tetrahydrofolate + glycine + H2O = (6S)-5,6,7,8-tetrahydrofolate + L-serine [RHEA:15481]
